Divinyl ether biosynthesis II (13-LOX)

Organism: Saccharum spontaneum
Source: Plant Reactome R-SSP-1119566; GO: ether biosynthetic process (GO:1901503)

Inferred computationally, by protein orthology, from the curated rice pathway; names of forms and residue numbers follow that pathway's proteins.

Parent pathway: Secondary metabolism

Steps:

1. Lipoxygenase
LINA + O2 => 13-HPOD
Location: cytosol
Where:
  LINA = linoleic acid
  13-HPOD = 13(S)-HPODE